AGORA2 Streptococcus mutans ERR2221288: Alanine and aspartate metabolism
Organism: Streptococcus mutans ERR2221288
7 reactions and 7 genes.

1. Alanine Racemase, EC 5.1.1.1
   L-alanine <-> D-alanine  (cytosol)
   Genes: ERR2221288.contigs.RAST.CDS.116

2. D-alanine--D-alanine ligase (EC 6.3.2.4)
   2 D-alanine + ATP -> ADP + D-Alanyl-D-alanine + H+ + phosphate  (cytosol)

3. Argininosuccinate Lyase, EC 4.3.2.1
   N(omega)-(L-Arginino)succinate <-> L-arginine + Fumarate  (cytosol)
   Genes: ERR2221288.contigs.RAST.CDS.1050

4. Argininosuccinate Synthase, EC 6.3.4.5
   L-aspartate + ATP + L-citrulline -> AMP + N(omega)-(L-Arginino)succinate + H+ + Diphosphate  (cytosol)
   Genes: ERR2221288.contigs.RAST.CDS.1049

5. Asparagine Synthase (Glutamine-Hydrolysing), EC 6.3.5.4
   L-aspartate + ATP + L-glutamine + H2O -> AMP + L-asparagine + L-glutamate + H+ + Diphosphate  (cytosol)

6. L-Asparagine Amidohydrolase / Cyanoamino Acid Metabolism / Nitrogen Metabolism Ec:3.5.1.1 Ec:3.5.1.38
   L-asparagine + H2O -> L-aspartate + Ammonium  (cytosol)
   Genes: ERR2221288.contigs.RAST.CDS.113

7. Aspartate Transaminase, EC 2.6.1.1
   2-Oxoglutarate + L-aspartate <-> L-glutamate + Oxaloacetate  (cytosol)
   Genes: ERR2221288.contigs.RAST.CDS.318 or ERR2221288.contigs.RAST.CDS.1974 or ERR2221288.contigs.RAST.CDS.1816